Organism: Panicum hallii
Source: MapMan bin assignment (PLAZA 5.0)

Proteolytic component ClpP2 (1):
Pahal.4G335400

Chaperone component ClpX (4):
Pahal.1G136000, Pahal.1G272600, Pahal.3G201300, Pahal.5G064500

MapMan bin: Protein homeostasis > proteolysis > serine-type peptidase activities > mitochondrion Clp-type protease complex
Identifier: 19.4.2.8
Parent bin: Protein homeostasis > proteolysis > serine-type peptidase activities
Child terms with annotated genes: Protein homeostasis > proteolysis > serine-type peptidase activities > mitochondrion Clp-type protease complex > proteolytic component ClpP2 (1); Protein homeostasis > proteolysis > serine-type peptidase activities > mitochondrion Clp-type protease complex > chaperone component ClpX (4)
